Gut microbiome atlas model msp_0996: Riboflavin metabolism
Organism: unclassified Clostridiales 4 (metagenomic species pangenome msp_0996)
4 reactions.
The model file names no subsystems; reactions are grouped by the subsystem or pathway that their identifiers have in BiGG, VMH, KEGG or MetaCyc, so a group may be only a fragment of its pathway.

reaction | equation | compartment | EC | gene rule | PMID
pyrimidine phosphatase | H2O + 5-Amino-6--5-phosphoribitylaminouracil => Phosphate + H+ + 4--1-D-Ribitylamino-5-aminouracil | cytosol | 3.1.3.- | - | -
ATP:FMN adenylyltransferase | ATP + FMN => PPi + FAD | cytosol | 2.7.7.2 | - | -
Riboflavin-5-phosphate phosphohydrolase (acid optimum) | H2O + FMN => Phosphate + H+ + Riboflavin | cytosol | 3.1.3.2 | - | -
ATP:riboflavin 5'-phosphotransferase | ATP + Riboflavin => ADP + FMN | cytosol | 2.7.1.26 | - | -